Arginine biosynthesis in Paramuribaculum intestinale DSM 100764

Genome GCF_030759015.1 (Bacteroidota); 10 of 12 orthologous groups present.

- ArgA, N-acetylglutamate synthase (COG1246; EC 2.3.1.1): NF347_RS13395 (WP_107036013.1, 206 aa)
- ArgB, N-acetylglutamate kinase (COG0548; EC 2.7.2.8): NF347_RS13370 (WP_107036008.1, 261 aa)
- ArgC, N-acetyl-gamma-glutamylphosphate reductase (COG0002; EC 1.2.1.38): NF347_RS09545 (WP_107035656.1, 312 aa), NF347_RS13385 (WP_107036011.1, 319 aa)
- ArgD, Acetylornithine aminotransferase (COG4992; EC 2.6.1.11;EC 2.6.1.17): NF347_RS13380 (WP_107036010.1, 378 aa)
- ArgE, Acetylornithine deacetylase (COG0624; EC 3.5.1.16): NF347_RS13365 (WP_107681523.1, 360 aa)
- CarA, Carbamoylphosphate synthase small subunit (COG0505; EC 6.3.5.5): NF347_RS07430 (WP_107035309.1, 356 aa)
- CarB, Carbamoylphosphate synthase large subunit (COG0458; EC 6.3.5.5): NF347_RS01295 (WP_107035131.1, 314 aa), NF347_RS07435 (WP_107035287.1, 1078 aa)
- ArgF, Ornithine carbamoyltransferase (COG0078; EC 2.1.3.3): NF347_RS13375 (WP_107036009.1, 317 aa)
- ArgG, Argininosuccinate synthase (COG0137; EC 6.3.4.5): NF347_RS13390 (WP_107036012.1, 402 aa)
- ArgH, Argininosuccinate lyase (COG0165; EC 4.3.2.1): NF347_RS13360 (WP_107681524.1, 430 aa)
Not found in this genome: ArgJ (COG1364), ArgD (COG0160)
